Organism: Oxynema aestuarii AP17. Proteins placed by automatic annotation (unreviewed entries).

Sub-pathway: AMP from IMP
Step 1 of 2: adenylosuccinate synthase (EC 6.3.4.4). Genes: purA (HCG48_06830, A0A6H1TVU4)
  IMP + L-aspartate + GTP = N(6)-(1,2-dicarboxyethyl)-AMP + GDP + phosphate + 2 H(+) [RHEA:15753]
Step 2 of 2: adenylosuccinate lyase (EC 4.3.2.2). Genes: HCG48_05215 (A0A6H1TVS5)
  (2S)-2-[5-amino-1-(5-phospho-beta-D-ribosyl)imidazole-4-carboxamido]succinate = 5-amino-1-(5-phospho-beta-D-ribosyl)imidazole-4-carboxamide + fumarate [RHEA:23920]
  N(6)-(1,2-dicarboxyethyl)-AMP = fumarate + AMP [RHEA:16853]

Pathway: AMP biosynthesis via de novo pathway (purine metabolism) in Oxynema aestuarii AP17.
